Carbohydrate-active enzymes of one genome, by CAZy family (locus or protein name [GenBank protein]).
Glycoside Hydrolases (GH) in 43 proteins; GlycosylTransferases (GT) in 48 proteins; Carbohydrate Esterases (CE) in 3 proteins; Auxiliary Activitys (AA) in 1 proteins; Carbohydrate-Binding Modules (CBM) in 11 proteins

GH1 (4): ACMGF6_01775 [XOA76165.1]; ACMGF6_13610 [XOA73825.1]; ACMGF6_03820 [XOA76532.1]; ACMGF6_05230 [XOA76803.1]
GH2 (2): ACMGF6_17160 [XOA74496.1]; ACMGF6_10960 (EbgA) [XOA77859.1]
GH3 (3): ACMGF6_10695 (NagZ) [XOA77813.1]; ACMGF6_08030 (BglX) [XOA77316.1]; ACMGF6_12545 [XOA73628.1]
GH4 (2): ACMGF6_24130 [XOA75790.1]; ACMGF6_11170 [XOA77900.1]
GH8 (1): ACMGF6_01900 (BcsZ) [XOA76186.1]
GH13 (3): ACMGF6_08125 (AmyA) [XOA77334.1]; ACMGF6_01475 [XOA76112.1]; ACMGF6_03625 (TreC) [XOA76494.1]
GH18 (2): ACMGF6_01835 [XOA76173.1]; ACMGF6_14750 [XOA74040.1]
GH18+CBM12 (1): ACMGF6_07195 [XOA77162.1]
GH18+CBM5 (1): ACMGF6_19020 [XOA74840.1]
GH20 (2): ACMGF6_03645 [XOA76498.1]; ACMGF6_07240 [XOA77171.1]
GH23 (5): ACMGF6_22145 [XOA75418.1]; ACMGF6_11855 [XOA78029.1]; ACMGF6_04465 (SltY) [XOA76655.1]; ACMGF6_19960 (MltF) [XOA78244.1]; ACMGF6_21965 (MltC) [XOA75388.1]
GH23+CBM50+CBM50 (1): ACMGF6_05470 (MltD) [XOA76839.1]
GH24 (1): ACMGF6_05365 [XOA76824.1]
GH31 (1): ACMGF6_19715 [XOA74965.1]
GH32 (2): ACMGF6_11575 [XOA77977.1]; ACMGF6_22090 [XOA78263.1]
GH63 (1): ACMGF6_10945 (YgjK) [XOA77856.1]
GH73 (1): ACMGF6_15860 (FlgJ) [XOA74253.1]
GH77 (1): ACMGF6_24340 (MalQ) [XOA75831.1]
GH102 (1): ACMGF6_20755 (MltA) [XOA75163.1]
GH103 (2): ACMGF6_18595 (MltB) [XOA74767.1]; ACMGF6_14885 [XOA78200.1]
GH123 (1): ACMGF6_13895 [XOA73881.1]
GH186 (1): ACMGF6_10415 (MdoG) [XOA77760.1]
GT1 (1): ACMGF6_04620 [XOA78122.1]
GT2 (11): ACMGF6_18610 (PgaC) [XOA74770.1]; ACMGF6_15505 [XOA74183.1]; ACMGF6_17495 [XOA74556.1]; ACMGF6_00875 [XOA76000.1]; ACMGF6_13120 [XOA73734.1]; ACMGF6_15175 [XOA74120.1]; ACMGF6_01890 (BcsA) [XOA76184.1]; ACMGF6_10420 (MdoH) [XOA77761.1]; ACMGF6_15515 [XOA74185.1]; ACMGF6_11965 (ArnC) [XOA78049.1]; ACMGF6_00915 [XOA76008.1]
GT4 (9): ACMGF6_09215 [XOA77538.1]; ACMGF6_15510 [XOA74184.1]; ACMGF6_09105 [XOA77518.1]; ACMGF6_09120 [XOA77521.1]; ACMGF6_09210 [XOA77537.1]; ACMGF6_00895 [XOA76004.1]; ACMGF6_00900 [XOA76005.1]; ACMGF6_00865 [XOA75998.1]; ACMGF6_09115 [XOA77520.1]
GT4+GT4+GT4 (1): ACMGF6_09205 [XOA77536.1]
GT5 (1): ACMGF6_24380 (GlgA) [XOA75839.1]
GT9 (4): ACMGF6_00905 [XOA76006.1]; ACMGF6_00890 (RfaQ) [XOA76003.1]; ACMGF6_00860 (RfaC) [XOA75997.1]; ACMGF6_00855 (RfaF) [XOA75996.1]
GT19 (1): ACMGF6_20580 (LpxB) [XOA75129.1]
GT20 (1): ACMGF6_03880 (fragment) [XOA76544.1]
GT26 (1): ACMGF6_02010 (WecG) [XOA76207.1]
GT28 (1): ACMGF6_04875 (MurG) [XOA76735.1]
GT30 (1): ACMGF6_00910 (WaaA) [XOA76007.1]
GT35 (2): ACMGF6_24375 (GlgP) [XOA75838.1]; ACMGF6_24345 (MalP) [XOA75832.1]
GT51 (4): ACMGF6_22790 (MtgA) [XOA75540.1]; ACMGF6_24230 (MrcA) [XOA75809.1]; ACMGF6_20680 (PbpC) [XOA75148.1]; ACMGF6_21680 (MrcB) [XOA75333.1]
GT56 (2): ACMGF6_03845 [XOA76537.1]; ACMGF6_02000 [XOA76205.1]
GT83 (1): ACMGF6_11980 (ArnT) [XOA78051.1]
GT119 (2): ACMGF6_07050 (MrdB) [XOA77140.1]; ACMGF6_04870 (FtsW) [XOA76734.1]
GT120 (1): ACMGF6_02005 (WzyE) [XOA76206.1]
GT121 (2): ACMGF6_00870 [XOA75999.1]; ACMGF6_23100 [XOA75599.1]
GT125 (1): ACMGF6_15520 [XOA74186.1]
GTnc (1): ACMGF6_13125 [XOA73735.1]
CE4+GH153 (1): ACMGF6_18615 (PgaB) [XOA74771.1]
CE9 (1): ACMGF6_07210 (NagA) [XOA77165.1]
CE11 (1): ACMGF6_04905 (LpxC) [XOA76741.1]
AA10 (1): ACMGF6_19030 [XOA74842.1]
CBM34+GH13 (1): ACMGF6_06120 (MalZ) [XOA76962.1]
CBM48+GH13 (2): ACMGF6_00015 (GlgB) [XOA75841.1]; ACMGF6_00010 (GlgX) [XOA75840.1]
CBM50 (4): ACMGF6_05185 (NlpD) [XOA76795.1]; ACMGF6_21035 (ActS) [XOA75214.1]; ACMGF6_14980 (MepM) [XOA74085.1]; ACMGF6_15335 (LysM) [XOA74152.1]
CBM50+CBM50 (1): ACMGF6_03080 (AmiB) [XOA76393.1]

Name of this entry: Serratia sp. BNK-11.